EMBL GEMs Bacillus gobiensis FJAT 4402: Starch metabolism
Organism: Bacillus gobiensis FJAT 4402
3 reactions and 2 genes.
The model file names no subsystems; reactions are grouped by the subsystem or pathway that their identifiers have in BiGG, VMH, KEGG or MetaCyc, so a group may be only a fragment of its pathway.

- 499 H2O + Starch n=1200 repeat units (300 repeat units amylose, 900 repeat units amylopectin, corresponds to potatoe starch) -> 100 D-Glucose + 100 Maltose + 300 Maltotriose in the extracellular space. Starch hydrolysis by alpha-1,4-amylase and alpha-1,6 pullulanase, encoded by WP_053602038.1 and WP_053603837.1.
- 199 H2O + Amylose (n=300 repeat units, alpha-1,4-glc) -> 100 D-Glucose + 100 Maltose in the extracellular space. Amylose hydrolysis by alpha-1,4-amylase, encoded by WP_053602038.1.
- 399 H2O + Pullulan (n=1200 repeat units, alpha-1,4 and alph-1,6 bounds) -> 400 Maltotriose in the extracellular space. Pullulane hydrolysis by alpha-1,6 pullulanase and ?, encoded by WP_053603837.1.